Prephenate biosynthesis in Paraburkholderia largidicola

Class: Metabolic intermediate biosynthesis. Proteins placed by automatic annotation (unreviewed entries).

Sub-pathway: prephenate from chorismate
Step 1 of 1: chorismate mutase (EC 5.4.99.5). Genes: PPGU16_07400 (A0A7I8BGU6)
  chorismate = prephenate [RHEA:13897]
Step 1 of 1: chorismate mutase (EC 5.4.99.5); prephenate dehydratase (EC 4.2.1.51). Genes: PPGU16_08110 (A0A7I8BGF8)
  chorismate = prephenate [RHEA:13897]
  prephenate + H(+) = 3-phenylpyruvate + CO2 + H2O [RHEA:21648]
